superpathway of pentose and pentitol degradation in Penicillium nalgiovense
Subsystem of Pnalgiovense (Penicillium-GEMs), a genome-scale metabolic model of Penicillium nalgiovense. It holds 6 reactions and 7 genes.
The model file names no subsystems; reactions are grouped by the subsystem or pathway that their identifiers have in BiGG, VMH, KEGG or MetaCyc, so a group may be only a fragment of its pathway.

1. no name ENZRXN-14100
   NADP+ + xylitol <-> NADPH + L-xylulose + H+  (CCO-CYTOSOL)
   Genes: PENSP3T00000009722

2. no name ENZRXN-14044
   NAD+ + L-arabitol <-> H+ + L-xylulose + NADH  (CCO-CYTOSOL)
   Genes: PENSP3T00000011317

3. no name ENZRXN-18916
   NADP+ + D-xylopyranose <-> H+ + D-xylonolactone + NADPH  (CCO-CYTOSOL)
   Genes: PENSP3T00000004642

4. no name ENZRXN0-7795
   2-dehydro-3-deoxy-D-arabinonate <-> pyruvate + glycolaldehyde  (CCO-CYTOSOL)
   Genes: PENSP3T00000007398

5. no name ENZRXN-14051
   L-arabinonate -> H2O + 2-dehydro-3-deoxy-L-arabinonate  (CCO-CYTOSOL)
   Genes: PENSP3T00000008197 or PENSP3T00000009125

6. no name ENZRXN-20153
   NAD+ + glycolate -> H+ + glyoxylate + NADH  (CCO-CYTOSOL)
   Genes: PENSP3T00000008318

Genes: PENSP3T00000009722, PENSP3T00000004642, PENSP3T00000011317, PENSP3T00000007398, PENSP3T00000008197, PENSP3T00000009125, PENSP3T00000008318